EMBL GEMs Lactobacillus oeni DSM 19972: Cell Envelope Biosynthesis
Organism: Lactobacillus oeni DSM 19972
110 reactions and 33 genes.
The model file names no subsystems; reactions are grouped by the subsystem or pathway that their identifiers have in BiGG, VMH, KEGG or MetaCyc, so a group may be only a fragment of its pathway.

reaction | equation | compartment | EC | gene rule | PMID
3OAR40: 3-oxoacyl-[acyl-carrier-protein] reductase (n-C4:0) | Acetoacetyl-ACP + H+ + Nicotinamide adenine dinucleotide phosphate - reduced <-> (3R)-3-Hydroxyacyl-[acyl-carrier protein] + Nicotinamide adenine dinucleotide phosphate | cytosol | 1.1.1.100 | WP_057895343.1 or WP_057896077.1 or WP_057896727.1 | -
3HAD40: 3-hydroxyacyl-[acyl-carrier-protein] dehydratase (n-C4:0) | (3R)-3-Hydroxyacyl-[acyl-carrier protein] -> But-2-enoyl-[acyl-carrier protein] + H2O | cytosol | 4.2.1.58 | WP_057896080.1 | -
EAR40x: Enoyl-[acyl-carrier-protein] reductase (NADH) (n-C4:0) | But-2-enoyl-[acyl-carrier protein] + H+ + Nicotinamide adenine dinucleotide - reduced -> Butyryl-ACP (n-C4:0ACP) + Nicotinamide adenine dinucleotide | cytosol | 2.3.1.- | WP_083479375.1 | -
3OAS60: 3-oxoacyl-[acyl-carrier-protein] synthase (n-C6:0) | Butyryl-ACP (n-C4:0ACP) + H+ + Malonyl-[acyl-carrier protein] -> 3-Oxohexanoyl-[acyl-carrier protein] + Acyl carrier protein + CO2 | cytosol | 2.3.1.86 | WP_057896075.1 or WP_057896078.1 | -
3OAR60: 3-oxoacyl-[acyl-carrier-protein] reductase (n-C6:0) | 3-Oxohexanoyl-[acyl-carrier protein] + H+ + Nicotinamide adenine dinucleotide phosphate - reduced <-> (R)-3-Hydroxyhexanoyl-[acyl-carrier protein] + Nicotinamide adenine dinucleotide phosphate | cytosol | 2.3.1.86 | WP_057895343.1 or WP_057896077.1 or WP_057896727.1 | -
3HAD60: 3-hydroxyacyl-[acyl-carrier-protein] dehydratase (n-C6:0) | (R)-3-Hydroxyhexanoyl-[acyl-carrier protein] -> H2O + Trans-Hex-2-enoyl-[acyl-carrier protein] | cytosol | 4.2.1.59 | WP_057896080.1 | -
EAR60x: Enoyl-[acyl-carrier-protein] reductase (NADH) (n-C6:0) | H+ + Nicotinamide adenine dinucleotide - reduced + Trans-Hex-2-enoyl-[acyl-carrier protein] -> Hexanoyl-ACP (n-C6:0ACP) + Nicotinamide adenine dinucleotide | cytosol | 2.3.1.- | WP_083479375.1 | -
3OAS80: 3-oxoacyl-[acyl-carrier-protein] synthase (n-C8:0) | H+ + Hexanoyl-ACP (n-C6:0ACP) + Malonyl-[acyl-carrier protein] -> 3-Oxooctanoyl-[acyl-carrier protein] + Acyl carrier protein + CO2 | cytosol | 2.3.1.86 | WP_057896075.1 or WP_057896078.1 | -
3OAR80: 3-oxoacyl-[acyl-carrier-protein] reductase (n-C8:0) | 3-Oxooctanoyl-[acyl-carrier protein] + H+ + Nicotinamide adenine dinucleotide phosphate - reduced <-> (R)-3-Hydroxyoctanoyl-[acyl-carrier protein] + Nicotinamide adenine dinucleotide phosphate | cytosol | 2.3.1.86 | WP_057895343.1 or WP_057896077.1 or WP_057896727.1 | -
3HAD80: 3-hydroxyacyl-[acyl-carrier-protein] dehydratase (n-C8:0) | (R)-3-Hydroxyoctanoyl-[acyl-carrier protein] -> H2O + Trans-Oct-2-enoyl-[acyl-carrier protein] | cytosol | 4.2.1.59 | WP_057896080.1 | -
EAR80x: Enoyl-[acyl-carrier-protein] reductase (NADH) (n-C8:0) | H+ + Nicotinamide adenine dinucleotide - reduced + Trans-Oct-2-enoyl-[acyl-carrier protein] -> Nicotinamide adenine dinucleotide + Octanoyl-ACP (n-C8:0ACP) | cytosol | 2.3.1.- | WP_083479375.1 | -
3OAS100: 3-oxoacyl-[acyl-carrier-protein] synthase (n-C10:0) | H+ + Malonyl-[acyl-carrier protein] + Octanoyl-ACP (n-C8:0ACP) -> 3-Oxodecanoyl-[acyl-carrier protein] + Acyl carrier protein + CO2 | cytosol | 2.3.1.86 | WP_057896075.1 or WP_057896078.1 | -
3OAR100: 3-oxoacyl-[acyl-carrier-protein] reductase (n-C10:0) | 3-Oxodecanoyl-[acyl-carrier protein] + H+ + Nicotinamide adenine dinucleotide phosphate - reduced <-> (R)-3-Hydroxydecanoyl-[acyl-carrier protein] + Nicotinamide adenine dinucleotide phosphate | cytosol | 2.3.1.86 | WP_057895343.1 or WP_057896077.1 or WP_057896727.1 | -
3HAD100: 3-hydroxyacyl-[acyl-carrier-protein] dehydratase (n-C10:0) | (R)-3-Hydroxydecanoyl-[acyl-carrier protein] -> H2O + Trans-Dec-2-enoyl-[acyl-carrier protein] | cytosol | 4.2.1.59 | WP_057896080.1 | -
EAR100x: Enoyl-[acyl-carrier-protein] reductase (NADH) (n-C10:0) | H+ + Nicotinamide adenine dinucleotide - reduced + Trans-Dec-2-enoyl-[acyl-carrier protein] -> Decanoyl-ACP (n-C10:0ACP) + Nicotinamide adenine dinucleotide | cytosol | 2.3.1.- | WP_083479375.1 | -
3OAS120: 3-oxoacyl-[acyl-carrier-protein] synthase (n-C12:0) | Decanoyl-ACP (n-C10:0ACP) + H+ + Malonyl-[acyl-carrier protein] -> 3-Oxododecanoyl-[acyl-carrier protein] + Acyl carrier protein + CO2 | cytosol | 2.3.1.86 | WP_057896075.1 or WP_057896078.1 | -
3OAR120: 3-oxoacyl-[acyl-carrier-protein] reductase (n-C12:0) | 3-Oxododecanoyl-[acyl-carrier protein] + H+ + Nicotinamide adenine dinucleotide phosphate - reduced <-> (R)-3-Hydroxydodecanoyl-[acyl-carrier protein] + Nicotinamide adenine dinucleotide phosphate | cytosol | 2.3.1.86 | WP_057895343.1 or WP_057896077.1 or WP_057896727.1 | -
3HAD120: 3-hydroxyacyl-[acyl-carrier-protein] dehydratase (n-C12:0) | (R)-3-Hydroxydodecanoyl-[acyl-carrier protein] -> H2O + Trans-Dodec-2-enoyl-[acyl-carrier protein] | cytosol | 4.2.1.59 | WP_057896080.1 | -
EAR120x: Enoyl-[acyl-carrier-protein] reductase (NADH) (n-C12:0) | H+ + Nicotinamide adenine dinucleotide - reduced + Trans-Dodec-2-enoyl-[acyl-carrier protein] -> Dodecanoyl-ACP (n-C12:0ACP) + Nicotinamide adenine dinucleotide | cytosol | 2.3.1.- | WP_083479375.1 | -
3OAS140: 3-oxoacyl-[acyl-carrier-protein] synthase (n-C14:0) | Dodecanoyl-ACP (n-C12:0ACP) + H+ + Malonyl-[acyl-carrier protein] -> 3-Oxotetradecanoyl-[acyl-carrier protein] + Acyl carrier protein + CO2 | cytosol | 2.3.1.86 | WP_057896075.1 or WP_057896078.1 | -
3OAR140: 3-oxoacyl-[acyl-carrier-protein] reductase (n-C14:0) | 3-Oxotetradecanoyl-[acyl-carrier protein] + H+ + Nicotinamide adenine dinucleotide phosphate - reduced <-> (R)-3-Hydroxytetradecanoyl-[acyl-carrier protein] + Nicotinamide adenine dinucleotide phosphate | cytosol | 2.3.1.86 | WP_057895343.1 or WP_057896077.1 or WP_057896727.1 | -
3HAD140: 3-hydroxyacyl-[acyl-carrier-protein] dehydratase (n-C14:0) | (R)-3-Hydroxytetradecanoyl-[acyl-carrier protein] -> H2O + Trans-Tetradec-2-enoyl-[acyl-carrier protein] | cytosol | 4.2.1.59 | WP_057896080.1 | -
EAR140x: Enoyl-[acyl-carrier-protein] reductase (NADH) (n-C14:0) | H+ + Nicotinamide adenine dinucleotide - reduced + Trans-Tetradec-2-enoyl-[acyl-carrier protein] -> Myristoyl-ACP (n-C14:0ACP) + Nicotinamide adenine dinucleotide | cytosol | 2.3.1.- | WP_083479375.1 | -
3OAS160: 3-oxoacyl-[acyl-carrier-protein] synthase (n-C16:0) | H+ + Malonyl-[acyl-carrier protein] + Myristoyl-ACP (n-C14:0ACP) -> 3-Oxohexadecanoyl-[acyl-carrier protein] + Acyl carrier protein + CO2 | cytosol | 2.3.1.86 | WP_057896075.1 or WP_057896078.1 | -
3OAR160: 3-oxoacyl-[acyl-carrier-protein] reductase (n-C16:0) | 3-Oxohexadecanoyl-[acyl-carrier protein] + H+ + Nicotinamide adenine dinucleotide phosphate - reduced <-> R-3-hydroxypalmitoyl-[acyl-carrier protein] + Nicotinamide adenine dinucleotide phosphate | cytosol | 2.3.1.86 | WP_057895343.1 or WP_057896077.1 or WP_057896727.1 | -
3HAD160: 3-hydroxyacyl-[acyl-carrier-protein] dehydratase (n-C16:0) | R-3-hydroxypalmitoyl-[acyl-carrier protein] -> H2O + Trans-Hexadec-2-enoyl-[acyl-carrier protein] | cytosol | 4.2.1.59 | WP_057896080.1 | -
EAR160x: Enoyl-[acyl-carrier-protein] reductase (NADH) (n-C16:0) | H+ + Nicotinamide adenine dinucleotide - reduced + Trans-Hexadec-2-enoyl-[acyl-carrier protein] -> Nicotinamide adenine dinucleotide + Palmitoyl-ACP (n-C16:0ACP) | cytosol | 1.3.1.9 | WP_083479375.1 | -
3OAS180: 3-oxoacyl-[acyl-carrier-protein] synthase (n-C18:0) | H+ + Malonyl-[acyl-carrier protein] + Palmitoyl-ACP (n-C16:0ACP) -> 3-Oxooctadecanoyl-[acyl-carrier protein] + Acyl carrier protein + CO2 | cytosol | 2.3.1.41 | WP_057896075.1 or WP_057896078.1 | -
3OAR180: 3-oxoacyl-[acyl-carrier-protein] reductase (n-C18:0) | 3-Oxooctadecanoyl-[acyl-carrier protein] + H+ + Nicotinamide adenine dinucleotide phosphate - reduced <-> (R)-3-Hydroxyoctadecanoyl-[acyl-carrier protein] + Nicotinamide adenine dinucleotide phosphate | cytosol | 1.1.1.100 | WP_057895343.1 or WP_057896077.1 or WP_057896727.1 | -
3HAD180: 3-hydroxyacyl-[acyl-carrier-protein] dehydratase (n-C18:0) | (R)-3-Hydroxyoctadecanoyl-[acyl-carrier protein] -> H2O + Trans-octadec-2-enoyl-[acyl-carrier protein] | cytosol | 4.2.1.61 | WP_057896080.1 | -
EAR180x: Enoyl-[acyl-carrier-protein] reductase (NADH) (n-C18:0) | H+ + Nicotinamide adenine dinucleotide - reduced + Trans-octadec-2-enoyl-[acyl-carrier protein] -> Nicotinamide adenine dinucleotide + Octadecanoyl-ACP (n-C18:0ACP) | cytosol | 1.3.1.9 | WP_083479375.1 | -
EAR180y: Enoyl-[acyl-carrier-protein] reductase (NADPH) (n-C18:0) | H+ + Nicotinamide adenine dinucleotide phosphate - reduced + Trans-octadec-2-enoyl-[acyl-carrier protein] -> Nicotinamide adenine dinucleotide phosphate + Octadecanoyl-ACP (n-C18:0ACP) | cytosol | 1.3.1.10 | WP_083479375.1 | -
AACPS1: Acyl-[acyl-carrier-protein] synthetase (n-C14:0) | Acyl carrier protein + ATP + Tetradecanoate (n-C14:0) -> AMP + Myristoyl-ACP (n-C14:0ACP) + Diphosphate | cytosol | 6.2.1.20 | WP_083479386.1 | -
AACPS2: Acyl-[acyl-carrier-protein] synthetase  (n-C14:1) | Acyl carrier protein + ATP + Tetradecenoate (n-C14:1) -> AMP + Diphosphate + Cis-tetradec-7-enoyl-[acyl-carrier protein] (n-C14:1) | cytosol | 6.2.1.20 | WP_083479386.1 | -
3OAS161: 3-oxoacyl-[acyl-carrier-protein] synthase (n-C16:1) | H+ + Malonyl-[acyl-carrier protein] + Cis-tetradec-7-enoyl-[acyl-carrier protein] (n-C14:1) -> 3-oxo-cis-palm-9-eoyl-[acyl-carrier protein] + Acyl carrier protein + CO2 | cytosol | 2.3.1.41 | WP_057896075.1 or WP_057896078.1 | -
3OAR161: 3-oxoacyl-[acyl-carrier-protein] reductase (n-C16:1) | 3-oxo-cis-palm-9-eoyl-[acyl-carrier protein] + H+ + Nicotinamide adenine dinucleotide phosphate - reduced -> (R)-3-hydroxy-cis-palm-9-eoyl-[acyl-carrier protein] + Nicotinamide adenine dinucleotide phosphate | cytosol | 1.1.1.100 | WP_057895343.1 or WP_057896077.1 or WP_057896727.1 | -
3HAD161: 3-hydroxyacyl-[acyl-carrier-protein] dehydratase (n-C16:1) | (R)-3-hydroxy-cis-palm-9-eoyl-[acyl-carrier protein] -> H2O + Trans-3-cis-9-palmitoleoyl-[acyl-carrier protein] | cytosol | 4.2.1.61 | WP_057896080.1 | -
EAR161x: Enoyl-[acyl-carrier-protein] reductase (NADH) (n-C16:1) | H+ + Nicotinamide adenine dinucleotide - reduced + Trans-3-cis-9-palmitoleoyl-[acyl-carrier protein] -> Cis-hexadec-9-enoyl-[acyl-carrier protein] (n-C16:1) + Nicotinamide adenine dinucleotide | cytosol | 1.3.1.9 | WP_083479375.1 | -
3OAS181: 3-oxoacyl-[acyl-carrier-protein] synthase (n-C18:1) | H+ + Cis-hexadec-9-enoyl-[acyl-carrier protein] (n-C16:1) + Malonyl-[acyl-carrier protein] -> 3-oxo-cis-vacc-11-enoyl-[acyl-carrier protein] + Acyl carrier protein + CO2 | cytosol | 2.3.1.179 | WP_057896075.1 or WP_057896078.1 | -
3OAR181: 3-oxoacyl-[acyl-carrier-protein] reductase (n-C18:1) | 3-oxo-cis-vacc-11-enoyl-[acyl-carrier protein] + H+ + Nicotinamide adenine dinucleotide phosphate - reduced -> (R)-3-hydroxy-cis-vacc-11-enoyl-[acyl-carrier protein] + Nicotinamide adenine dinucleotide phosphate | cytosol | 1.1.1.100 | WP_057895343.1 or WP_057896077.1 or WP_057896727.1 | -
3HAD181: 3-hydroxyacyl-[acyl-carrier-protein] dehydratase (n-C18:1) | (R)-3-hydroxy-cis-vacc-11-enoyl-[acyl-carrier protein] -> H2O + Trans-3-cis-11-vacceoyl-[acyl-carrier protein] | cytosol | 4.2.1.61 | WP_057896080.1 | -
EAR181x: Enoyl-[acyl-carrier-protein] reductase (NADH) (n-C18:1) | H+ + Nicotinamide adenine dinucleotide - reduced + Trans-3-cis-11-vacceoyl-[acyl-carrier protein] -> Nicotinamide adenine dinucleotide + Cis-octadec-11-enoyl-[acyl-carrier protein] (n-C18:1) | cytosol | 1.3.1.9 | WP_083479375.1 | -
EAR181y: Enoyl-[acyl-carrier-protein] reductase (NADPH) (n-C18:1) | H+ + Nicotinamide adenine dinucleotide phosphate - reduced + Trans-3-cis-11-vacceoyl-[acyl-carrier protein] -> Nicotinamide adenine dinucleotide phosphate + Cis-octadec-11-enoyl-[acyl-carrier protein] (n-C18:1) | cytosol | 1.3.1.10 | WP_083479375.1 | -
AACPS3: Acyl-[acyl-carrier-protein] synthetase  (n-C16:0) | Acyl carrier protein + ATP + Hexadecanoate (n-C16:0) -> AMP + Palmitoyl-ACP (n-C16:0ACP) + Diphosphate | cytosol | 6.2.1.20 | WP_083479386.1 | -
AACPS4: Acyl-[acyl-carrier-protein] synthetase  (n-C16:1) | Acyl carrier protein + ATP + Hexadecenoate (n-C16:1) -> AMP + Cis-hexadec-9-enoyl-[acyl-carrier protein] (n-C16:1) + Diphosphate | cytosol | - | WP_083479386.1 | -
AACPS5: Acyl-[acyl-carrier-protein] synthetase  (n-C18:1) | Acyl carrier protein + ATP + Octadecenoate (n-C18:1) -> AMP + Cis-octadec-11-enoyl-[acyl-carrier protein] (n-C18:1) + Diphosphate | cytosol | - | WP_083479386.1 | -
AACPS6: Acyl-[acyl-carrier-protein] synthetase  (n-C18:0) | Acyl carrier protein + ATP + Octadecanoate (n-C18:0) -> AMP + Octadecanoyl-ACP (n-C18:0ACP) + Diphosphate | cytosol | 6.2.1.20 | WP_083479386.1 | -
AACPS7: Acyl-[acyl-carrier-protein] synthetase  (n-C12:0) | Acyl carrier protein + ATP + Dodecanoate (n-C12:0) -> AMP + Dodecanoyl-ACP (n-C12:0ACP) + Diphosphate | cytosol | 6.2.1. | WP_083479386.1 | -
AACPS8: Acyl-[acyl-carrier-protein] synthetase  (n-C10:0) | Acyl carrier protein + ATP + Decanoate (n-C10:0) -> AMP + Decanoyl-ACP (n-C10:0ACP) + Diphosphate | cytosol | 6.2.1.20 | WP_083479386.1 | -
FA100ACPHi: Fatty-acyl-ACP hydrolase | Decanoyl-ACP (n-C10:0ACP) + H2O -> Acyl carrier protein + Decanoate (n-C10:0) + H+ | cytosol | 3.1.2.21 | - | -
EAR161y: Enoyl-[acyl-carrier-protein] reductase (NADPH) (n-C16:1) | H+ + Nicotinamide adenine dinucleotide phosphate - reduced + Trans-3-cis-9-palmitoleoyl-[acyl-carrier protein] -> Cis-hexadec-9-enoyl-[acyl-carrier protein] (n-C16:1) + Nicotinamide adenine dinucleotide phosphate | cytosol | 1.3.1.10 | WP_083479375.1 | -
EAR160y: Enoyl-[acyl-carrier-protein] reductase (NADPH) (n-C16:0) | H+ + Nicotinamide adenine dinucleotide phosphate - reduced + Trans-Hexadec-2-enoyl-[acyl-carrier protein] -> Nicotinamide adenine dinucleotide phosphate + Palmitoyl-ACP (n-C16:0ACP) | cytosol | 1.3.1.10 | WP_083479375.1 | -
EAR140y: Enoyl-[acyl-carrier-protein] reductase (NADPH) (n-C14:0) | H+ + Nicotinamide adenine dinucleotide phosphate - reduced + Trans-Tetradec-2-enoyl-[acyl-carrier protein] -> Myristoyl-ACP (n-C14:0ACP) + Nicotinamide adenine dinucleotide phosphate | cytosol | 2.3.1.86 | WP_083479375.1 | -
EAR120y: Enoyl-[acyl-carrier-protein] reductase (NADPH) (n-C12:0) | H+ + Nicotinamide adenine dinucleotide phosphate - reduced + Trans-Dodec-2-enoyl-[acyl-carrier protein] -> Dodecanoyl-ACP (n-C12:0ACP) + Nicotinamide adenine dinucleotide phosphate | cytosol | 2.3.1.86 | WP_083479375.1 | -
EAR100y: Enoyl-[acyl-carrier-protein] reductase (NADPH) (n-C10:0) | H+ + Nicotinamide adenine dinucleotide phosphate - reduced + Trans-Dec-2-enoyl-[acyl-carrier protein] -> Decanoyl-ACP (n-C10:0ACP) + Nicotinamide adenine dinucleotide phosphate | cytosol | 2.3.1.86 | WP_083479375.1 | -
T2DECAI: Trans-2-decenoyl-ACP isomerase | Trans-Dec-2-enoyl-[acyl-carrier protein] <-> Cis-dec-3-enoyl-[acyl-carrier protein] (n-C10:1) | cytosol | - | - | -
3OAS121: 3-oxoacyl-[acyl-carrier-protein] synthase (n-C12:1) | Cis-dec-3-enoyl-[acyl-carrier protein] (n-C10:1) + H+ + Malonyl-[acyl-carrier protein] -> 3-oxo-cis-dodec-5-enoyl-[acyl-carrier protein] + Acyl carrier protein + CO2 | cytosol | 2.3.1.41 | WP_057896075.1 or WP_057896078.1 | -
3OAR121: 3-oxoacyl-[acyl-carrier-protein] reductase (n-C12:1) | 3-oxo-cis-dodec-5-enoyl-[acyl-carrier protein] + H+ + Nicotinamide adenine dinucleotide phosphate - reduced -> (R)-3-hydroxy-cis-dodec-5-enoyl-[acyl-carrier protein] + Nicotinamide adenine dinucleotide phosphate | cytosol | 1.1.1.100 | WP_057895343.1 or WP_057896077.1 or WP_057896727.1 | -
3HAD121: 3-hydroxyacyl-[acyl-carrier-protein] dehydratase (n-C12:1) | (R)-3-hydroxy-cis-dodec-5-enoyl-[acyl-carrier protein] -> H2O + Trans-3-cis-5-dodecenoyl-[acyl-carrier protein] | cytosol | 4.2.1.61 | WP_057896080.1 | -
EAR121x: Enoyl-[acyl-carrier-protein] reductase (NADH) (n-C12:1) | H+ + Nicotinamide adenine dinucleotide - reduced + Trans-3-cis-5-dodecenoyl-[acyl-carrier protein] -> Cis-dodec-5-enoyl-[acyl-carrier protein] (n-C12:1) + Nicotinamide adenine dinucleotide | cytosol | 1.3.1.9 | WP_083479375.1 | -
3OAS141: 3-oxoacyl-[acyl-carrier-protein] synthase (n-C14:1) | Cis-dodec-5-enoyl-[acyl-carrier protein] (n-C12:1) + H+ + Malonyl-[acyl-carrier protein] -> 3-oxo-cis-myristol-7-eoyl-[acyl-carrier protein] + Acyl carrier protein + CO2 | cytosol | 2.3.1.41 | WP_057896075.1 or WP_057896078.1 | -
3OAR141: 3-oxoacyl-[acyl-carrier-protein] reductase (n-C14:1) | 3-oxo-cis-myristol-7-eoyl-[acyl-carrier protein] + H+ + Nicotinamide adenine dinucleotide phosphate - reduced -> (R)-3-hydroxy-cis-myristol-7-eoyl-[acyl-carrier protein] + Nicotinamide adenine dinucleotide phosphate | cytosol | 1.1.1.100 | WP_057895343.1 or WP_057896077.1 or WP_057896727.1 | -
3HAD141: 3-hydroxyacyl-[acyl-carrier-protein] dehydratase (n-C14:1) | (R)-3-hydroxy-cis-myristol-7-eoyl-[acyl-carrier protein] -> H2O + Trans-3-cis-7-myristoleoyl-[acyl-carrier protein] | cytosol | 4.2.1.61 | WP_057896080.1 | -
EAR141x: Enoyl-[acyl-carrier-protein] reductase (NADH) (n-C14:1) | H+ + Nicotinamide adenine dinucleotide - reduced + Trans-3-cis-7-myristoleoyl-[acyl-carrier protein] -> Nicotinamide adenine dinucleotide + Cis-tetradec-7-enoyl-[acyl-carrier protein] (n-C14:1) | cytosol | 1.3.1.9 | WP_083479375.1 | -
EAR141y: Enoyl-[acyl-carrier-protein] reductase (NADPH) (n-C14:1) | H+ + Nicotinamide adenine dinucleotide phosphate - reduced + Trans-3-cis-7-myristoleoyl-[acyl-carrier protein] -> Nicotinamide adenine dinucleotide phosphate + Cis-tetradec-7-enoyl-[acyl-carrier protein] (n-C14:1) | cytosol | 1.3.1.10 | WP_083479375.1 | -
EAR121y: Enoyl-[acyl-carrier-protein] reductase (NADPH) (n-C12:1) | H+ + Nicotinamide adenine dinucleotide phosphate - reduced + Trans-3-cis-5-dodecenoyl-[acyl-carrier protein] -> Cis-dodec-5-enoyl-[acyl-carrier protein] (n-C12:1) + Nicotinamide adenine dinucleotide phosphate | cytosol | 1.3.1.10 | WP_083479375.1 | -
FA80ACPHi: Fatty-acyl-ACP hydrolase | H2O + Octanoyl-ACP (n-C8:0ACP) -> Acyl carrier protein + H+ + Octanoate (n-C8:0) | cytosol | 3.1.2.21 | - | -
EAR80y: Enoyl-[acyl-carrier-protein] reductase (NADPH) (n-C8:0) | H+ + Nicotinamide adenine dinucleotide phosphate - reduced + Trans-Oct-2-enoyl-[acyl-carrier protein] -> Nicotinamide adenine dinucleotide phosphate + Octanoyl-ACP (n-C8:0ACP) | cytosol | 2.3.1.86 | WP_083479375.1 | -
EAR60y: Enoyl-[acyl-carrier-protein] reductase (NADPH) (n-C6:0) | H+ + Nicotinamide adenine dinucleotide phosphate - reduced + Trans-Hex-2-enoyl-[acyl-carrier protein] -> Hexanoyl-ACP (n-C6:0ACP) + Nicotinamide adenine dinucleotide phosphate | cytosol | 2.3.1.86 | WP_083479375.1 | -
EAR40y: Enoyl-[acyl-carrier-protein] reductase (NADPH) (n-C4:0) | But-2-enoyl-[acyl-carrier protein] + H+ + Nicotinamide adenine dinucleotide phosphate - reduced -> Butyryl-ACP (n-C4:0ACP) + Nicotinamide adenine dinucleotide phosphate | cytosol | 2.3.1.86 | WP_083479375.1 | -
ALAALAr: D-alanine-D-alanine ligase (reversible) | 2 D-Alanine + ATP <-> ADP + D-Alanyl-D-alanine + H+ + Phosphate | cytosol | 6.3.2.4 | WP_057896169.1 | -
UGMDDS: UDP-N-acetylmuramoyl-L-alanyl-D-glutamyl-meso-2,6-diaminopimeloyl-D-alanyl-D-alanine synthetase | D-Alanyl-D-alanine + ATP + UDP-N-acetylmuramoyl-L-alanyl-D-gamma-glutamyl-meso-2,6-diaminopimelate -> ADP + H+ + Phosphate + UDP-N-acetylmuramoyl-L-alanyl-D-glutamyl-meso-2,6-diaminopimeloyl-D-alanyl-D-alanine | cytosol | 6.3.2.10 | WP_057895270.1 | -
PAPPT3: Phospho-N-acetylmuramoyl-pentapeptide-transferase (meso-2,6-diaminopimelate) | Undecaprenyl phosphate + UDP-N-acetylmuramoyl-L-alanyl-D-glutamyl-meso-2,6-diaminopimeloyl-D-alanyl-D-alanine -> Undecaprenyl-diphospho-N-acetylmuramoyl-L-alanyl-D-glutamyl-meso-2,6-diaminopimeloyl-D-alanyl-D-alanine + UMP | cytosol | 2.7.8.13 | WP_057896623.1 | -
UAGPT3: UDP-N-acetylglucosamine-N-acetylmuramyl-(pentapeptide)pyrophosphoryl-undecaprenol N-acetylglucosamine transferase | UDP-N-acetyl-D-glucosamine + Undecaprenyl-diphospho-N-acetylmuramoyl-L-alanyl-D-glutamyl-meso-2,6-diaminopimeloyl-D-alanyl-D-alanine -> H+ + Undecaprenyl-diphospho-N-acetylmuramoyl-(N-acetylglucosamine)-L-ala-D-glu-meso-2,6-diaminopimeloyl-D-ala-D-ala + UDP | cytosol | 2.4.1.227 | WP_057896621.1 | -
FACOAE120: Fatty-acid-CoA thioesterase (dodecanoate) | Dodecanoyl-CoA (n-C12:0CoA) + H2O -> Coenzyme A + Dodecanoate (n-C12:0) + H+ | cytosol | 3.1.2.2 | - | -
FACOAE140: Fatty-acid-CoA thioesterase (tetradecanoate) | H2O + Tetradecanoyl-CoA (n-C14:0CoA) -> Coenzyme A + H+ + Tetradecanoate (n-C14:0) | cytosol | 3.1.2.2 | - | -
FACOAL141t2pp: Fatty-acid-CoA ligase (tetradecenoate transport via vectoral Co-A coupling) | ATP [cytosol] + Coenzyme A [cytosol] + H+ [periplasm] + Tetradecenoate (n-C14:1) [periplasm] -> AMP [cytosol] + H+ [cytosol] + Diphosphate [cytosol] + Tetradecenoyl-CoA (n-C14:1CoA) [cytosol] | several | - | - | -
FACOAE141: Fatty-acid-CoA thioesterase (tetradecenoate) | H2O + Tetradecenoyl-CoA (n-C14:1CoA) -> Coenzyme A + H+ + Tetradecenoate (n-C14:1) | cytosol | - | - | -
FACOAL160t2pp: Fatty-acid-CoA ligase (hexadecanoate transport via vectoral Co-A coupling) | ATP [cytosol] + Coenzyme A [cytosol] + H+ [periplasm] + Hexadecanoate (n-C16:0) [periplasm] -> AMP [cytosol] + H+ [cytosol] + Palmitoyl-CoA (n-C16:0CoA) [cytosol] + Diphosphate [cytosol] | several | - | - | -
FACOAL161t2pp: Fatty-acid-CoA ligase (hexadecenoate transport via vectoral Co-A coupling) | ATP [cytosol] + Coenzyme A [cytosol] + H+ [periplasm] + Hexadecenoate (n-C16:1) [periplasm] -> AMP [cytosol] + H+ [cytosol] + Hexadecenoyl-CoA (n-C16:1CoA) [cytosol] + Diphosphate [cytosol] | several | - | - | -
FACOAE161: Fatty-acid-CoA thioesterase (hexadecenoate) | H2O + Hexadecenoyl-CoA (n-C16:1CoA) -> Coenzyme A + H+ + Hexadecenoate (n-C16:1) | cytosol | - | - | -
FACOAL180t2pp: Fatty-acid-CoA ligase (octadecanoate transport via vectoral Co-A coupling) | ATP [cytosol] + Coenzyme A [cytosol] + H+ [periplasm] + Octadecanoate (n-C18:0) [periplasm] -> AMP [cytosol] + H+ [cytosol] + Diphosphate [cytosol] + Stearoyl-CoA (n-C18:0CoA) [cytosol] | several | - | - | -
FACOAL181t2pp: Fatty-acid-CoA ligase (octadecenoate transport via vectoral Co-A coupling) | ATP [cytosol] + Coenzyme A [cytosol] + H+ [periplasm] + Octadecenoate (n-C18:1) [periplasm] -> AMP [cytosol] + H+ [cytosol] + Octadecenoyl-CoA (n-C18:1CoA) [cytosol] + Diphosphate [cytosol] | several | - | - | -
G1PACT: Glucosamine-1-phosphate N-acetyltransferase | Acetyl-CoA + D-Glucosamine 1-phosphate -> N-Acetyl-D-glucosamine 1-phosphate + Coenzyme A + H+ | cytosol | 2.3.1.157 | WP_057895244.1 | -
UAGDP: UDP-N-acetylglucosamine diphosphorylase | N-Acetyl-D-glucosamine 1-phosphate + H+ + UTP -> Diphosphate + UDP-N-acetyl-D-glucosamine | cytosol | 2.7.7.23 | WP_057895244.1 | -
ACGAMT: UDP-N-acetylglucosamine:undecaprenylphosphate N-acetylglucosamine -1-phosphate transferase | UDP-N-acetyl-D-glucosamine + Undecaprenyl phosphate -> UMP + Undecaprenyl diphospho N-acetyl-glucosamine | cytosol | - | - | -
UAGCVT: UDP-N-acetylglucosamine 1-carboxyvinyltransferase | Phosphoenolpyruvate + UDP-N-acetyl-D-glucosamine -> Phosphate + UDP-N-acetyl-3-O-(1-carboxyvinyl)-D-glucosamine | cytosol | 2.5.1.7 | WP_057895259.1 or WP_057896153.1 | -
UAPGR: UDP-N-acetylenolpyruvoylglucosamine reductase | H+ + Nicotinamide adenine dinucleotide phosphate - reduced + UDP-N-acetyl-3-O-(1-carboxyvinyl)-D-glucosamine -> Nicotinamide adenine dinucleotide phosphate + UDP-N-acetylmuramate | cytosol | 1.3.1.98 | WP_057896960.1 | -
UAMAS: UDP-N-acetylmuramoyl-L-alanine synthetase | L-Alanine + ATP + UDP-N-acetylmuramate -> ADP + H+ + Phosphate + UDP-N-acetylmuramoyl-L-alanine | cytosol | 6.3.2.8 | WP_057896705.1 | -
UAMAGS: UDP-N-acetylmuramoyl-L-alanyl-D-glutamate synthetase | ATP + D-Glutamate + UDP-N-acetylmuramoyl-L-alanine -> ADP + H+ + Phosphate + UDP-N-acetylmuramoyl-L-alanyl-D-glutamate | cytosol | 6.3.2.9 | WP_057896622.1 | -
UAAGDS: UDP-N-acetylmuramoyl-L-alanyl-D-glutamyl-meso-2,6-diaminopimelate synthetase | Meso-2,6-Diaminoheptanedioate + ATP + UDP-N-acetylmuramoyl-L-alanyl-D-glutamate -> ADP + H+ + Phosphate + UDP-N-acetylmuramoyl-L-alanyl-D-gamma-glutamyl-meso-2,6-diaminopimelate | cytosol | 6.3.2.13 | WP_057896138.1 or WP_057896624.1 | -
G1PTT: Glucose-1-phosphate thymidylyltransferase | DTTP + D-Glucose 1-phosphate + H+ -> DTDPglucose + Diphosphate | cytosol | 2.7.7.24 | WP_057896491.1 | -
TDPGDH: DTDPglucose 4,6-dehydratase | DTDPglucose -> DTDP-4-dehydro-6-deoxy-D-glucose + H2O | cytosol | 4.2.1.46 | WP_057896489.1 | -
TDPDRE: DTDP-4-dehydrorhamnose 3,5-epimerase | DTDP-4-dehydro-6-deoxy-D-glucose -> DTDP-4-dehydro-6-deoxy-L-mannose | cytosol | 5.1.3.13 | WP_057896490.1 | -
TDPDRR: DTDP-4-dehydrorhamnose reductase | DTDP-4-dehydro-6-deoxy-L-mannose + H+ + Nicotinamide adenine dinucleotide phosphate - reduced -> DTDP-L-rhamnose + Nicotinamide adenine dinucleotide phosphate | cytosol | 1.1.1.133 | WP_057896488.1 | -
GALUi: UTP-glucose-1-phosphate uridylyltransferase (irreversible) | D-Glucose 1-phosphate + H+ + UTP -> Diphosphate + UDPglucose | cytosol | 2.7.7.9 | WP_057895325.1 | -
UDPGD: UDPglucose 6-dehydrogenase | H2O + 2 Nicotinamide adenine dinucleotide + UDPglucose -> 3 H+ + 2 Nicotinamide adenine dinucleotide - reduced + UDP-D-glucuronate | cytosol | 1.1.1.22 | WP_083479337.1 | -
GF6PTA: Glutamine-fructose-6-phosphate transaminase | D-Fructose 6-phosphate + L-Glutamine -> D-Glucosamine 6-phosphate + L-Glutamate | cytosol | 2.6.1.16 | WP_057895650.1 | -
PGAMT: Phosphoglucosamine mutase | D-Glucosamine 1-phosphate <-> D-Glucosamine 6-phosphate | cytosol | 5.4.2.10 | WP_057896965.1 | -
GLUR: Glutamate racemase | D-Glutamate <-> L-Glutamate | cytosol | 5.1.1.3 | WP_057896867.1 | -
MI1PP: Myo-inositol 1-phosphatase | H2O + 1D-myo-Inositol 1-phosphate -> Myo-Inositol + Phosphate | cytosol | 3.1.3.25 | WP_057896598.1 | -
MPTGex: Murein polymerizing transglycosylase | 2 Undecaprenyl-diphospho-N-acetylmuramoyl-(N-acetylglucosamine)-L-ala-D-glu-meso-2,6-diaminopimeloyl-D-ala-D-ala -> 2 H+ + Two linked disacharide pentapeptide murein units (uncrosslinked, middle of chain) + 2 Undecaprenyl diphosphate | extracellular space | - | WP_057896720.1 | -
MCTP1Aex: Murein crosslinking transpeptidase 1A:(A2pm->D-ala) (periplasm) | Two linked disacharide pentapeptide murein units (uncrosslinked, middle of chain) -> D-Alanine + Two disacharide linked murein units, pentapeptide crosslinked tetrapeptide (A2pm->D-ala) (middle of chain) | extracellular space | - | WP_057896720.1 | -
MCTP1Bex: Murein crosslinking transpeptidase 1B:(A2pm->A2pm) (periplasm) | Two linked disacharide pentapeptide murein units (uncrosslinked, middle of chain) -> D-Alanyl-D-alanine + Two disacharide linked murein units, pentapeptide corsslinked tripeptide (A2pm->A2pm) (middle of chain) | extracellular space | - | WP_057896720.1 | -
MPTG2ex: Murein polymerizing transglycosylase 2 (three linked units) | Two linked disacharide pentapeptide murein units (uncrosslinked, middle of chain) + Undecaprenyl-diphospho-N-acetylmuramoyl-(N-acetylglucosamine)-L-ala-D-glu-meso-2,6-diaminopimeloyl-D-ala-D-ala -> H+ + Three linked disacharide pentapeptide murein units (uncrosslinked, middle of chain) + Undecaprenyl diphosphate | extracellular space | - | WP_057896720.1 | -
MCTP2Aex: Murein crosslinking transpeptidase 1A:(A2pm->D-ala) (periplasm) | Three linked disacharide pentapeptide murein units (uncrosslinked, middle of chain) -> 2 D-Alanine + Three disacharide linked murein units (pentapeptide crosslinked tetrapeptide (A2pm->D-ala) tetrapeptide corsslinked tetrapeptide (A2pm->D-ala)) (middle of chain) | extracellular space | - | WP_057896720.1 | -
UDCPDPex: Undecaprenyl-diphosphatase (periplasm) | H2O + Undecaprenyl diphosphate -> H+ + Phosphate + Undecaprenyl phosphate | extracellular space | - | WP_057895641.1 | -
UDCPDP: Undecaprenyl-diphosphatase | H2O + Undecaprenyl diphosphate -> H+ + Phosphate + Undecaprenyl phosphate | cytosol | - | WP_057895641.1 | -
UDCPDPpp: Undecaprenyl-diphosphatase (periplasm) | H2O + Undecaprenyl diphosphate -> H+ + Phosphate + Undecaprenyl phosphate | periplasm | - | - | -
UDPGALM: UDPgalactopyranose mutase | UDPgalactose -> UDP-D-galacto-1,4-furanose | cytosol | 5.4.99.9 | WP_057895483.1 | -